MapMan bin: Cell cycle organisation > organellar DNA replication > genome stability maintenance > RecA-activity effector (RadA)
Species: Setaria italica
Database: MapMan bin assignment (PLAZA 5.0)
Identifier: 13.5.8.4
Parent bin: Cell cycle organisation > organellar DNA replication > genome stability maintenance

Genes assigned to this bin (1):
- Seita.4G072400
